Organism: Musa acuminata
Source: MapMan bin assignment (PLAZA 5.0)

Genes assigned to this bin (4):
Ma00_g03920, Ma10_g24010, Ma07_g16400, Ma09_g19180

MapMan bin: Vesicle trafficking > post-Golgi trafficking > target membrane fusion > membrane fusion complexes > Qb-type SNARE components > GOS-group component
Identifier: 22.3.5.1.2.3
Parent bin: Vesicle trafficking > post-Golgi trafficking > target membrane fusion > membrane fusion complexes > Qb-type SNARE components
